Cysteine Metabolism in Oceanospirillum maris DSM 6286
Subsystem of EMBL GEMs Oceanospirillum maris DSM 6286, a genome-scale metabolic model of Oceanospirillum maris DSM 6286. It holds 12 reactions and 18 genes.
The model file names no subsystems; reactions are grouped by the subsystem or pathway that their identifiers have in BiGG, VMH, KEGG or MetaCyc, so a group may be only a fragment of its pathway.

1. Alanyl aminopeptidase (cys-gly) (AMPTASECG), EC 3.4.13.18
   Cys-Gly + H2O => L-Cysteine + Glycine  (cytosol)
   Genes: WP_028304677.1 or WP_028305360.1 or WP_036591779.1

2. Cysteine synthase  Thiosulfate (AHSERL4), EC 2.5.1.47, 2.5.1.49, 4.2.99.8
   O-Acetyl-L-serine + Reduced thioredoxin + Thiosulfate <=> Acetate + L-Cysteine + H+ + Sulfite + Oxidized thioredoxin  (cytosol)

3. Cysteine Desulfhydrase (CYSDS), EC 4.4.1.8
   L-Cysteine + H2O => Hydrogen sulfide + Ammonium + Pyruvate  (cytosol)
   Genes: WP_028304102.1

4. Cysteine synthase (CYSS), EC 2.5.1.65
   O-Acetyl-L-serine + Hydrogen sulfide => Acetate + L-Cysteine + H+  (cytosol)
   Genes: WP_028305147.1 or WP_051205993.1

5. Cysteine desulfurase (CYSDSF)
   L-Cysteine => L-Alanine + Sulfur  (cytosol)
   Genes: WP_028304677.1

6. Sulfate adenyltransferase (SADT2), EC 2.7.7.4
   ATP + GTP + H2O + Sulfate => Adenosine 5'-phosphosulfate + GDP + Phosphate + Diphosphate  (cytosol)
   Genes: WP_028304198.1 or (WP_028303915.1 and WP_028303916.1)

7. Adenylyl-sulfate kinase (ADSK), EC 2.7.1.25
   Adenosine 5'-phosphosulfate + ATP => ADP + H+ + 3'-Phosphoadenylyl sulfate  (cytosol)
   Genes: WP_036591350.1 or WP_084631997.1

8. Phosphoadenylyl-sulfate reductase (thioredoxin) (PAPSR), EC 1.8.4.8
   3'-Phosphoadenylyl sulfate + Reduced thioredoxin => 2 H+ + Adenosine 3',5'-bisphosphate + Sulfite + Oxidized thioredoxin  (cytosol)
   Genes: WP_028305237.1 or WP_051206316.1

9. 3',5'-bisphosphate nucleotidase (BPNT), EC 3.1.3.7
   H2O + Adenosine 3',5'-bisphosphate => AMP + Phosphate  (cytosol)
   Genes: WP_051206430.1

10. Phosphoadenylyl-sulfate reductase (glutaredoxin) (PAPSR2), EC 1.8.4.8
   Glutaredoxin (reduced) + 3'-Phosphoadenylyl sulfate => Glutaredoxin (oxidized) + 2 H+ + Adenosine 3',5'-bisphosphate + Sulfite  (cytosol)
   Genes: WP_028302841.1 or WP_028303660.1

11. Serine O-acetyltransferase (SERAT), EC 2.3.1.30
   Acetyl-CoA + L-Serine <=> O-Acetyl-L-serine + CoA  (cytosol)
   Genes: WP_028302954.1

12. O-acetyl-L-serine sulfhydrylase (SLCYSS), EC 2.5.1.47
   O-Acetyl-L-serine + Thiosulfate => Acetate + S-Sulfo-L-cysteine  (cytosol)
   Genes: WP_028304776.1 or WP_051205993.1